Type II diabetes mellitus - Leptonychotes weddellii (Weddell seal)
KEGG pathway lww04930
Organism: Leptonychotes weddellii (Weddell seal) (Eukaryotes > Animals > Mammals > Carnivora)
Genes are placed on KEGG's reference pathway by orthology. The organism may not use every step.
Class: Human Diseases > Endocrine and metabolic disease

Insulin resistance is strongly associated with type II diabetes. "Diabetogenic" factors including FFA, TNFalpha and cellular stress induce insulin resistance through inhibition of IRS1 functions. Serine/threonine phosphorylation, interaction with SOCS, regulation of the expression, modification of the cellular localization, and degradation represent the molecular mechanisms stimulated by them. Various kinases (ERK, JNK, IKKbeta, PKCzeta, PKCtheta and mTOR) are involved in this process. The development of type II diabetes requires impaired beta-cell function. Chronic hyperglycemia has been shown to induce multiple defects in beta-cells. Hyperglycemia has been proposed to lead to large amounts of reactive oxygen species (ROS) in beta-cells, with subsequent damage to cellular components including PDX-1. Loss of PDX-1, a critical regulator of insulin promoter activity, has also been proposed as an important mechanism leading to beta-cell dysfunction. Although there is little doubt as to the importance of genetic factors in type II diabetes, genetic analysis is difficult due to complex interaction among multiple susceptibility genes and between genetic and environmental factors. Genetic studies have therefore given very diverse results. Kir6.2 and IRS are two of the candidate genes. It is known that Kir6.2 and IRS play central roles in insulin secretion and insulin signal transmission, respectively.

## Interactions and regulation (reference wiring, genes placed by orthology)
Key: -> activation, -| inhibition, => induced expression, =| repressed expression, --- binding, -+- dissociation, ..> indirect effect, -/- lost interaction, ... state change.
ADIPOQ ..> SLC2A4
INS -> INSR
INSR -> IRS1; IRS1 group (IRS1, IRS2, IRS4, 102749360 [IRS3])
INSR ..> MAPK1/MAPK3
IRS1 group -> PIK3CB group (PIK3CB, PIK3CD, PIK3CA, PIK3R2, PIK3R3, PIK3R1)
PIK3CB group ..> SLC2A4; MTOR; PRKCZ
PRKCZ -| IRS1 group (phosphorylation)
MTOR -| IRS1 group (phosphorylation)
IRS1 -> PIK3CB group
MAPK1/MAPK3 ..> IRS1 group
TNF ..> IKBKB; MAPK10/MAPK8; MTOR
MAPK10/MAPK8 -| IRS1 group (phosphorylation)
MAPK10/MAPK8 is linked to Fatty acid (relation type not given)
IKBKB -| IRS1 group (phosphorylation)
IKBKB is linked to Fatty acid (relation type not given)
SOCS1 group (SOCS1, SOCS2, SOCS3, SOCS4) -| IRS1 group; INSR
PRKCE/PRKCD/102730196 [PRKCD] -| IRS1 group (phosphorylation)
PRKCE/PRKCD/102730196 [PRKCD] is linked to D-Glucose (relation type not given)
PDX1 => INS
KCNJ11 is linked to ATP and Potassium cation (relation type not given)
KCNJ11 ..> CACNA1D/CACNA1E/CACNA1G
CACNA1D/CACNA1E/CACNA1G is linked to INS via Calcium cation
SLC2A2 is linked to D-Glucose (relation type not given)
HKDC1 group (HKDC1, HK1, HK3, GCK, 102735387 [HK]) is linked to D-Glucose (relation type not given)
HKDC1 group ..> PKM/PKLR/102745703 [PK]
PKM/PKLR/102745703 [PK] is linked to Pyruvate (relation type not given)

## Genes
102735387: hexokinase-2-like [K00844; EC 2.7.1.1]
HKDC1 (102737744): hexokinase HKDC1 [K00844; EC 2.7.1.1]
HK1 (102741041): hexokinase-1 [K00844; EC 2.7.1.1]
HK3 (102748347): hexokinase-3 [K00844; EC 2.7.1.1]
PKM (102744294): pyruvate kinase PKM [K00873; EC 2.7.1.40]
102745703: pyruvate kinase PKM [K00873; EC 2.7.1.40]
PIK3CB (102738988): phosphatidylinositol 4,5-bisphosphate 3-kinase catalytic subunit beta isoform isoform X1 [K00922; EC 2.7.1.153]
PIK3CD (102743753): phosphatidylinositol 4,5-bisphosphate 3-kinase catalytic subunit delta isoform isoform X4 [K00922; EC 2.7.1.153]
PIK3CA (102749194): phosphatidylinositol 4,5-bisphosphate 3-kinase catalytic subunit alpha isoform [K00922; EC 2.7.1.153]
PIK3R2 (102726443): phosphatidylinositol 3-kinase regulatory subunit beta [K02649]
PIK3R3 (102728383): phosphoinositide-3-kinase regulatory subunit alpha/beta/delta [K02649]
PIK3R1 (102751021): phosphatidylinositol 3-kinase regulatory subunit alpha isoform X1 [K02649]
TNF (102743506): tumor necrosis factor [K03156]
MAPK1 (102727849): mitogen-activated protein kinase 1 [K04371; EC 2.7.11.24]
MAPK3 (102730012): mitogen-activated protein kinase 3 [K04371; EC 2.7.11.24]
MAPK10 (102733548): mitogen-activated protein kinase 10 isoform X1 [K04440; EC 2.7.11.24]
MAPK8 (102739504): mitogen-activated protein kinase 8 isoform X1 [K04440; EC 2.7.11.24]
INS (102747637): insulin [K04526]
INSR (102730888): insulin receptor [K04527; EC 2.7.10.1]
SOCS1 (102742128): suppressor of cytokine signaling 1 [K04694]
SOCS2 (102725696): suppressor of cytokine signaling 2 [K04695]
SOCS3 (102740887): suppressor of cytokine signaling 3 [K04696]
SOCS4 (102737585): suppressor of cytokine signaling 4 [K04697]
CACNA1D (102731073): voltage-dependent L-type calcium channel subunit alpha-1D [K04851]
CACNA1E (102726559): voltage-dependent R-type calcium channel subunit alpha-1E [K04852]
CACNA1G (102741399): voltage-dependent T-type calcium channel subunit alpha-1G [K04854]
KCNJ11 (102748322): potassium inwardly-rectifying channel subfamily J member 11 [K05004]
102730196: protein kinase C delta type [K06068; EC 2.7.11.13]
PRKCD (102751076): protein kinase C delta type [K06068; EC 2.7.11.13]
IRS2 (102741876): insulin receptor substrate 2 [K07187]
SLC2A4 (102734794): MFS transporter, SP family, solute carrier family 2 (facilitated glucose transporter), member 4 [K07191]
MTOR (102739884): serine/threonine-protein kinase mTOR [K07203; EC 2.7.11.1]
IKBKB (102750184): inhibitor of nuclear factor kappa-B kinase subunit beta isoform X2 [K07209; EC 2.7.11.10]
ADIPOQ (102733904): adiponectin [K07296]
SLC2A2 (102746940): MFS transporter, SP family, solute carrier family 2 (facilitated glucose transporter), member 2 [K07593]
PDX1 (102741752): insulin promoter factor 1 [K07594]
PKLR (102741679): pyruvate kinase PKLR [K12406; EC 2.7.1.40]
GCK (102732079): hexokinase-4 [K12407; EC 2.7.1.2]
IRS1 (102729040): insulin receptor substrate 1 [K16172]
102749360: insulin receptor substrate 3 [K17445]
IRS4 (102737797): insulin receptor substrate 4 [K17446]
PRKCE (102749878): protein kinase C epsilon type [K18050; EC 2.7.11.13]
PRKCZ (102747056): protein kinase C zeta type isoform X1 [K18952; EC 2.7.11.13]
